Pathway: Bacterial chemotaxis - Chromobacterium violaceum
KEGG pathway cvi02030
Organism: Chromobacterium violaceum (Prokaryotes > Bacteria > Betaproteobacteria > Chromobacterium)
Genes are placed on KEGG's reference pathway by orthology. The organism may not use every step.
Class: Cellular Processes > Cell motility

Chemotaxis is the process by which cells sense chemical gradients in their environment and then move towards more favorable conditions. In chemotaxis, events at the receptors control autophosphorylation of the CheA histidine kinase, and the phosphohistidine is the substrate for the response regulator CheY, which catalyzes the transfer of the phosphoryl group to a conserved aspartate. The resulting CheY-P can interact with the switch mechanism in the motor. This interaction causes a change in behavior, such as in direction or speed of rotation of flagella.

## Interactions and regulation (reference wiring, genes placed by orthology)
- cheA group (cheA, cheA1, cheA2, CV_3450 [cheA]) activates cheY4 group (cheY4, cheY3, cheY1, cheY2, CV_2889 [cheY]), cheB3 group (cheB3, cheB1, cheB2, CV_3139 [cheB]) and cheV2/cheV1/cheV3 by phosphorylation.
- cheB3 group activates and inhibits tap group (tap, tar, nahY, trg, CV_2646 [mcp], CV_1652 [mcp], CV_2509 [mcp], CV_1011 [mcp], CV_1013 [mcp], CV_0899 [mcp], CV_2852 [mcp], CV_3285 [mcp], CV_0265 [mcp], CV_3320 [mcp], CV_1698 [mcp], CV_0713 [mcp], CV_3866 [mcp], CV_4156 [mcp], CV_4155 [mcp], CV_0095 [mcp], CV_2463 [mcp], CV_3438 [mcp], CV_1716 [mcp], CV_1358 [mcp], CV_2513 [mcp], CV_0257 [mcp], CV_1328 [mcp], CV_2859 [mcp], CV_1080 [mcp], CV_1081 [mcp], CV_1454 [mcp], CV_1850 [mcp], CV_2907 [mcp], CV_4244 [mcp], CV_3649 [mcp]) by demethylation.
- tap group activates the complex of cheW2/cheW1/cheW3 + cheA group.
- cheY4 group acts indirectly on the complex of fliN/CV_3002 [fliN] + fliM/CV_3001 [fliM] + fliG1/fliG2.
- The complex of fliN/CV_3002 [fliN] + fliM/CV_3001 [fliM] + fliG1/fliG2 acts indirectly on the complex of lafT/motA1/motA2 + lafU/motB1/motB2.
- CV_3435 [cheD]/CV_1010 [cheD] activates tap group.
- cheR3 group (cheR3, cheR2, cheR1, CV_1580 [cheR]) activates and inhibits tap group by methylation.
- cheZ inhibits cheY4 group by dephosphorylation.
- fliN/CV_3002 [fliN] inhibits cheY4 group by dephosphorylation.
- D-Ribose activates rbsB/CV_0377 [rbsB]/CV_2522 [rbsB].
- Dipeptide activates CV_1097 [dppA]/CV_3426 [dppA]/CV_3936 [dppA].

## Genes
- CV_2646: probable methyl-accepting chemotaxis protein [K03406]
- CV_1652: probable methyl-accepting chemotaxis protein [K03406]
- CV_2509: probable methyl-accepting chemotaxis transducer transmembrane protein [K03406]
- CV_1011: probable methyl-accepting chemotaxis protein II [K03406]
- CV_1013: probable methyl-accepting chemotaxis protein II [K03406]
- CV_0899: probable methyl-accepting chemotaxis protein [K03406]
- CV_2852: probable methyl-accepting chemotaxis protein [K03406]
- CV_3285: probable methyl-accepting chemotaxis protein [K03406]
- CV_0265: probable methyl-accepting chemotaxis protein [K03406]
- CV_3320: probable methyl-accepting chemotaxis protein [K03406]
- CV_1698: probable methyl-accepting chemotaxis protein [K03406]
- CV_0713: probable methyl-accepting chemotaxis transducer [K03406]
- CV_3866: probable methyl-accepting chemotaxis protein [K03406]
- CV_4156: probable methyl-accepting chemotaxis protein [K03406]
- CV_4155: probable methyl-accepting chemotaxis transducer [K03406]
- CV_0095: probable methyl-accepting chemotaxis transducer [K03406]
- CV_2463: probable methyl-accepting chemotaxis protein [K03406]
- CV_3438: probable methyl-accepting chemotaxis protein [K03406]
- CV_1716: probable methyl-accepting chemotaxis protein [K03406]
- CV_1358: probable methyl-accepting chemotaxis protein IV [K03406]
- CV_2513: probable methyl-accepting chemotaxis protein [K03406]
- CV_0257: probable methyl-accepting chemotaxis protein [K03406]
- CV_1328: probable methyl-accepting chemotaxis protein [K03406]
- CV_2859: probable methyl-accepting chemotaxis protein [K03406]
- tap (CV_0627): methyl-accepting chemotaxis protein IV [K03406]
- tar (CV_0031): methyl-accepting chemotaxis protein II [K03406]
- CV_1080: probable methyl-accepting chemotaxis protein [K03406]
- CV_1081: probable methyl-accepting chemotaxis protein [K03406]
- nahY (CV_1417): methyl-accepting chemotaxis transducer protein [K03406]
- CV_1454: probable methyl-accepting chemotaxis protein [K03406]
- CV_1850: probable methyl-accepting chemotaxis transducer [K03406]
- CV_2907: probable methyl-accepting chemotaxis transmembrane protein [K03406]
- CV_4244: probable methyl-accepting chemotaxis transducer [K03406]
- trg (CV_4297): methyl-accepting chemotaxis protein III (MCP-III) [K03406]
- CV_3649: probable methyl-accepting chemotaxis protein with HAMP domain [K03406]
- rbsB (CV_3016): ribose ABC transporter, substrate binding protein [K10439]
- CV_0377: probable ribose ABC transporter, substrate binding protein [K10439]
- CV_2522: probable ribose ABC transporter, substrate binding protein [K10439]
- CV_1097: probable binding protein component of ABC dipeptide transporter [K12368]
- CV_3426: probable binding protein component of ABC dipeptide transporter [K12368]
- CV_3936: probable binding protein component of ABC dipeptide transporter [K12368]
- cheA (CV_3442): chemotaxis protein CheA [K03407; EC 2.7.13.3]
- CV_3450: probable chemotaxis protein CheA [K03407; EC 2.7.13.3]
- cheA1 (CV_2510): chemotaxis protein CheA [K03407; EC 2.7.13.3]
- cheA2 (CV_1014): chemotaxis protein CheA [K03407; EC 2.7.13.3]
- cheW2 (CV_3441): purine-binding chemotaxis protein [K03408]
- cheW1 (CV_2508): signal transduction chemotaxis protein [K03408]
- cheW3 (CV_1012): signal transduction chemotaxis protein [K03408]
- cheY4 (CV_3443): chemotaxis protein cheY [K03413]
- cheY3 (CV_3448): chemotaxis regulator protein CheY [K03413]
- cheY1 (CV_2512): chemotaxis protein CheY [K03413]
- cheY2 (CV_1016): chemotaxis protein CheY [K03413]
- CV_2889: probable chemotaxis regulator protein [K03413]
- cheZ (CV_3449): chemotaxis protein CheZ [K03414]
- cheB3 (CV_3436): protein-glutamate methylesterase [K03412; EC 3.1.1.61, 3.5.1.44]
- cheB1 (CV_2506): protein-glutamate methylesterase [K03412; EC 3.1.1.61, 3.5.1.44]
- CV_3139: probable protein-glutamate methylesterase [K03412; EC 3.1.1.61, 3.5.1.44]
- cheB2 (CV_1009): protein-glutamate methylesterase [K03412; EC 3.1.1.61, 3.5.1.44]
- cheV2 (CV_3446): chemotaxis protein CheV [K03415]
- cheV1 (CV_3447): chemotaxis protein CheV [K03415]
- cheV3 (CV_3032): chemotaxis protein CheV [K03415]
- CV_3435: probable chemotaxis protein [K03411; EC 3.5.1.44]
- CV_1010: probable chemotaxis protein [K03411; EC 3.5.1.44]
- cheR3 (CV_3693): chemotaxis protein methyltransferase [K00575; EC 2.1.1.80]
- cheR2 (CV_3437): chemotaxis protein methyltransferase [K00575; EC 2.1.1.80]
- cheR1 (CV_2507): probable chemotaxis protein methyltransferase [K00575; EC 2.1.1.80]
- CV_1580: probable two-component hybrid sensor-regulator protein [K00575; EC 2.1.1.80]
- fliG1 (CV_3135): flagellar motor switch protein [K02410]
- fliG2 (CV_2998): flagellar motor switch protein [K02410]
- fliM (CV_3130): flagellar motor switch protein [K02416]
- CV_3001: hypothetical protein [K02416]
- fliN (CV_3129): flagellar motor switch protein [K02417]
- CV_3002: probable flagellar motor switch protein [K02417]
- lafT (CV_2989): chemotaxis lafT protein [K02556]
- motA1 (CV_2026): chemotaxis motA protein [K02556]
- motA2 (CV_1021): chemotaxis motA protein [K02556]
- lafU (CV_2988): chemotaxis lafU protein [K02557]
- motB1 (CV_1814): chemotaxis motB protein [K02557]
- motB2 (CV_2027): chemotaxis motB protein [K02557]
